Organism: Faecalicatena contorta. Proteins placed by automatic annotation (unreviewed entries).

Sub-pathway: UDP-alpha-D-glucuronate from UDP-alpha-D-glucose
Step 1 of 1: UDP-glucose 6-dehydrogenase (EC 1.1.1.22). Genes: SAMN05216529_11231 (A0A315ZTY1)
  UDP-alpha-D-glucose + 2 NAD(+) + H2O = UDP-alpha-D-glucuronate + 2 NADH + 3 H(+) [RHEA:23596]

Pathway: UDP-alpha-D-glucuronate biosynthesis (nucleotide-sugar biosynthesis) in Faecalicatena contorta.
